# Selenocompound metabolism - Arcobacter cloacae
KEGG pathway aclo00450
Organism: Arcobacter cloacae (Prokaryotes > Bacteria > Campylobacterota > Arcobacter)
Derived from the reference map by orthology, which does not show that the pathway is active here.
Class: Metabolism > Metabolism of other amino acids

## Reactions
- L-Selenocysteine => L-Alanine + Hydrogen selenide. L-Selenocysteine + Reduced acceptor <=> Hydrogen selenide + L-Alanine + Acceptor (R03599, EC 4.4.1.16). Catalysed by cysteine desulfurase / selenocysteine lyase: sufS (ACLO_0755).
- Hydrogen selenide => Selenophosphoric acid. ATP + Hydrogen selenide + H2O <=> AMP + Selenophosphoric acid + Orthophosphate (R03595, EC 2.7.9.3). Catalysed by selenide, water dikinase: selD (ACLO_1724).
- L-Seryl-tRNA(Sec) + Selenophosphoric acid => L-Selenocysteinyl-tRNA(Sec). L-Seryl-tRNA(Sec) + Selenophosphoric acid <=> L-Selenocysteinyl-tRNA(Sec) + Orthophosphate (R08219, EC 2.9.1.1). Catalysed by L-seryl-tRNA(Ser) seleniumtransferase: selA (ACLO_1726).
- Selenate => Adenylyl selenate. ATP + Selenate <=> Diphosphate + Adenylyl selenate (R04929, EC 2.7.7.4). Catalysed by sulfate adenylyltransferase subunit 1: cysN (ACLO_2625); sulfate adenylyltransferase subunit 2: cysD (ACLO_2624).
- L-Selenocysteine => L-Selenocystathionine. O-Phosphorylhomoserine + L-Selenocysteine <=> L-Selenocystathionine + Orthophosphate (R04944, EC 2.5.1.48). Catalysed by cystathionine gamma-synthase: ACLO_1953.
- L-Selenocystathionine => Selenohomocysteine. L-Selenocystathionine + H2O <=> Selenohomocysteine + Ammonia + Pyruvate (R04941, EC 4.4.1.13). Catalysed by cysteine-S-conjugate beta-lyase: metC (ACLO_1952); cysteine-S-conjugate beta-lyase: ACLO_0443.
- Selenohomocysteine => L-Selenomethionine. Selenohomocysteine + 5-Methyltetrahydropteroyltri-L-glutamate <=> L-Selenomethionine + Tetrahydropteroyltri-L-glutamate (R09365, EC 2.1.1.13, 2.1.1.14). Catalysed by 5-methyltetrahydrofolate--homocysteine methyltransferase: metH (ACLO_0134); 5-methyltetrahydropteroyltriglutamate--homocysteine methyltransferase: metE (ACLO_2338).
- L-Selenomethionine => Selenomethionyl-tRNA(Met). ATP + L-Selenomethionine + tRNA(Met) <=> AMP + Diphosphate + Selenomethionyl-tRNA(Met) (R04773, EC 6.1.1.10). Catalysed by methionyl-tRNA synthetase: metS (ACLO_1345).
- L-Selenocysteine => L-Selenocystathionine. O-Succinyl-L-homoserine + L-Selenocysteine <=> L-Selenocystathionine + Succinate (R04946, EC 2.5.1.48). Catalysed by cystathionine gamma-synthase: ACLO_1953.
- Selenite => Hydrogen selenide. Hydrogen selenide + 3 NADP+ + 3 H2O <=> Selenite + 3 NADPH + 5 H+ (R03596, EC 1.8.1.9). Catalysed by thioredoxin reductase (NADPH): trxB (ACLO_2404), ACLO_0004.
- Methylselenic acid => Methaneselenol. 2 NADPH + 2 H+ + Methylselenic acid <=> 2 NADP+ + 2 H2O + Methaneselenol (R09372, EC 1.8.1.9). Catalysed by thioredoxin reductase (NADPH): trxB, ACLO_0004.
